Carbohydrate metabolism > fermentation > acetic acid biosynthesis > alcohol dehydrogenase (ADH)
Eucalyptus grandis, MapMan bin assignment (PLAZA 5.0)

Identifier: 3.11.1.2
Parent bin: Carbohydrate metabolism > fermentation > acetic acid biosynthesis

Genes assigned to this bin (6):
LOC104415880, LOC104415881, LOC104415882, LOC104420162, LOC104426870, LOC104449633
